A KEGG organism pathway
Organism: Proteus terrae subsp. cibarius (Prokaryotes > Bacteria > Enterobacteria > Proteus)
The steps and any description are KEGG's general ones. This genome's genes are matched to them by orthology.

Reactions:
- Benzoyl phosphate => Benzoate. Benzoyl phosphate + H2O <=> Benzoate + Orthophosphate (R01421, EC 3.6.1.7). Catalysed by acylphosphatase: F9282_06025.
- Phenol => 4-Hydroxybenzoate. 4-Hydroxybenzoate <=> Phenol + CO2 (R01238, EC 4.1.1.61). Catalysed by flavin prenyltransferase: F9282_12590.

The pathway described above: Aminobenzoate degradation - Proteus terrae subsp. cibarius
KEGG pathway pcib00627
Class: Metabolism > Xenobiotics biodegradation and metabolism
